Organism: Homo sapiens
Evidence: text mining, prediction, high-throughput screens or automatic expansion of pathway diagrams; not curated as such by hand

Text-mined or predicted regulation:
Transcription factors without a cited paper, each regulates transcription of [this gene product]: BACH1, IRF9, KLF1, MBD3, NFE2L2, TFAP2A, TWIST1, ZHX1, ZHX2, ZNF592, ZNF639 [ReMap, DoRothEA confidence D]; BATF, BCL11A, CHD2, E2F6, EBF1, IRF4, PAX5, POU2F2, RAD21, SPI1, TCF12, YY1, ZEB1 [ENCODE-distal]; CTCF [ENCODE-distal, PAZAR, DoRothEA confidence D]; EGR1 [JASPAR, PAZAR, DoRothEA confidence C]; EP300 [ENCODE-distal, ENCODE-proximal]; ESR1, FOS, GATA3, HNF4A, MITF, STAT1, TFAP2C, ZNF263 [PAZAR, DoRothEA confidence D]; FOXA1 [ARACNe-GTEx, PAZAR, DoRothEA confidence D]; GATA2 [ENCODE-proximal, HOCOMOCO, PAZAR, DoRothEA confidence C]; MYC [ENCODE-proximal]; MYCN [HOCOMOCO, JASPAR, ReMap, DoRothEA confidence C]; TAL1 [HOCOMOCO, PAZAR, DoRothEA confidence C]

Target: CYB561
Identifier: P49447
Protein name: Transmembrane ascorbate-dependent reductase CYB561